EMBL GEMs Domibacillus antri XD80: Cofactor and Prosthetic Group Biosynthesis
Organism: Domibacillus antri XD80
95 reactions and 89 genes.
The model file names no subsystems; reactions are grouped by the subsystem or pathway that their identifiers have in BiGG, VMH, KEGG or MetaCyc, so a group may be only a fragment of its pathway.

1. Acyl-carrier protein synthase (ACPS1), EC 2.7.8.7
   Apoprotein + CoA => Acyl carrier protein + H+ + Adenosine 3',5'-bisphosphate  (cytosol)
   Genes: WP_075399125.1

2. 4-amino-4-deoxychorismate synthase (ADCS), EC 2.6.1.85
   Chorismate + L-Glutamine => 4-amino-4-deoxychorismate + L-Glutamate  (cytosol)
   Genes: WP_075397353.1 and WP_075397370.1

3. 4-aminobenzoate synthase (ADCL), EC 4.1.3.38
   4-amino-4-deoxychorismate => 4-Aminobenzoate + H+ + Pyruvate  (cytosol)
   Genes: WP_075397352.1 or WP_075397728.1

4. 1-deoxy-D-xylulose 5-phosphate synthase (DXPS), EC 2.2.1.7
   Glyceraldehyde 3-phosphate + H+ + Pyruvate => CO2 + 1-deoxy-D-xylulose 5-phosphate  (cytosol)
   Genes: WP_075397609.1

5. 1-deoxy-D-xylulose reductoisomerase (DXPRIi), EC 1.1.1.267
   1-deoxy-D-xylulose 5-phosphate + H+ + NADPH => 2-C-methyl-D-erythritol 4-phosphate + NADP+  (cytosol)
   Genes: WP_075398102.1

6. 2-C-methyl-D-erythritol 4-phosphate cytidylyltransferase (MEPCT), EC 2.7.7.60
   2-C-methyl-D-erythritol 4-phosphate + CTP + H+ => 4-(cytidine 5'-diphospho)-2-C-methyl-D-erythritol + Diphosphate  (cytosol)
   Genes: WP_075397887.1

7. 4-(cytidine 5'-diphospho)-2-C-methyl-D-erythritol kinase (CDPMEK), EC 2.7.1.148
   4-(cytidine 5'-diphospho)-2-C-methyl-D-erythritol + ATP => 2-phospho-4-(cytidine 5'-diphospho)-2-C-methyl-D-erythritol + ADP + H+  (cytosol)
   Genes: WP_075399637.1

8. 2-C-methyl-D-erythritol 2,4-cyclodiphosphate synthase (MECDPS), EC 4.6.1.12
   2-phospho-4-(cytidine 5'-diphospho)-2-C-methyl-D-erythritol => 2-C-methyl-D-erythritol 2,4-cyclodiphosphate + CMP  (cytosol)
   Genes: WP_075397878.1

9. 2C-methyl-D-erythritol 2,4 cyclodiphosphate dehydratase (MECDPDH2)
   2-C-methyl-D-erythritol 2,4-cyclodiphosphate + NADH => 1-hydroxy-2-methyl-2-(E)-butenyl 4-diphosphate + H2O + NAD+  (cytosol)
   Genes: WP_075397664.1

10. 1-hydroxy-2-methyl-2-(E)-butenyl 4-diphosphate reductase (dmpp) (DMPPS), EC 1.17.1.2
   H+ + 1-hydroxy-2-methyl-2-(E)-butenyl 4-diphosphate + NADH => Dimethylallyl diphosphate + H2O + NAD+  (cytosol)
   Genes: WP_075397544.1 or WP_075397671.1

11. Dimethylallyltranstransferase (DMATT), EC 2.5.1.1
   Dimethylallyl diphosphate + Isopentenyl diphosphate => Geranyl diphosphate + Diphosphate  (cytosol)
   Genes: WP_075397610.1

12. Geranyltranstransferase (GRTT), EC 2.5.1.10
   Geranyl diphosphate + Isopentenyl diphosphate => Farnesyl diphosphate + Diphosphate  (cytosol)
   Genes: WP_075397610.1

13. Octaprenyl pyrophosphate synthase (OCTDPS), EC 2.5.1.90
   Farnesyl diphosphate + 5 Isopentenyl diphosphate => All-trans-Octaprenyl diphosphate + 5 Diphosphate  (cytosol)

14. 1,4-dihydroxy-2-naphthoate octaprenyltransferase (DHNAOT)
   1,4-Dihydroxy-2-naphthoate + All-trans-Octaprenyl diphosphate => 2-Demethylmenaquinone 8 + CO2 + H+ + Diphosphate  (cytosol)

15. Isopentenyl-diphosphate D-isomerase (IPDDI), EC 5.3.3.2
   Isopentenyl diphosphate <=> Dimethylallyl diphosphate  (cytosol)
   Genes: WP_075397543.1

16. 1-hydroxy-2-methyl-2-(E)-butenyl 4-diphosphate reductase (ipdp) (IPDPS), EC 1.17.1.2
   H+ + 1-hydroxy-2-methyl-2-(E)-butenyl 4-diphosphate + NADH => H2O + Isopentenyl diphosphate + NAD+  (cytosol)
   Genes: WP_075397544.1 or WP_075397671.1

17. Pyridoxine 5'-phosphate synthase (PDX5PS)
   1-deoxy-D-xylulose 5-phosphate + NAD+ + O-Phospho-4-hydroxy-L-threonine => CO2 + H+ + 2 H2O + NADH + Pyridoxine 5'-phosphate + Phosphate  (cytosol)
   Genes: WP_083632477.1

18. Pyridoxine 5-phosphate phosphatase (PDXPP), EC 3.1.3.74
   H2O + Pyridoxine 5'-phosphate => Phosphate + Pyridoxine  (cytosol)
   Genes: WP_075397076.1 or WP_075397140.1

19. Thiazole phosphate synthesis (THZPSN)
   ATP + L-Cysteine + 1-deoxy-D-xylulose 5-phosphate + L-Tyrosine => 4-Methyl-5-(2-phosphoethyl)-thiazole + L-Alanine + AMP + CO2 + H+ + H2O + Diphosphate + 4-Hydroxy-benzyl alcohol  (cytosol)
   Genes: WP_075397742.1 and WP_075398309.1

20. Thiamine-phosphate diphosphorylase (TMPPP), EC 2.5.1.3
   2-Methyl-4-amino-5-hydroxymethylpyrimidine diphosphate + 4-Methyl-5-(2-phosphoethyl)-thiazole + H+ => Diphosphate + Thiamin monophosphate  (cytosol)
   Genes: WP_075398596.1 or WP_083632391.1

21. Thiamine-phosphate kinase (TMPK), EC 2.7.4.16
   ATP + Thiamin monophosphate => ADP + Thiamine diphosphate  (cytosol)

22. Thiamin pyrophosphatase (TDP), EC 3.6.1.15
   H2O + Thiamine diphosphate => H+ + Phosphate + Thiamin monophosphate  (cytosol)
   Genes: WP_075397244.1 or WP_075399282.1

23. Acidphosphatase (THMDP), EC 3.1.3.2
   2 H2O + Thiamine diphosphate => H+ + 2 Phosphate + Thiamin  (cytosol)

24. Dihydrofolate synthase (DHFS), EC 6.3.2.17
   ATP + Dihydropteroate + L-Glutamate => ADP + 7,8-Dihydrofolate + H+ + Phosphate  (cytosol)
   Genes: WP_075397786.1

25. Dihydrofolate reductase (DHFR), EC 1.5.1.3
   7,8-Dihydrofolate + H+ + NADPH <=> NADP+ + 5,6,7,8-Tetrahydrofolate  (cytosol)
   Genes: WP_075397473.1

26. Glutamyl-tRNA synthetase (GLUTRS), EC 6.1.1.24
   ATP + L-Glutamate + TRNA (Glu) => AMP + L-Glutamyl-tRNA(Glu) + Diphosphate  (cytosol)
   Genes: WP_075397877.1

27. Glutamyl-tRNA reductase (GLUTRR), EC 1.2.1.70
   L-Glutamyl-tRNA(Glu) + H+ + NADPH => L-Glutamate 1-semialdehyde + NADP+ + TRNA (Glu)  (cytosol)
   Genes: WP_075397796.1

28. Glutamate-1-semialdehyde aminotransferase (G1SAT), EC 5.4.3.8
   L-Glutamate 1-semialdehyde <=> 5-Amino-4-oxopentanoate  (cytosol)
   Genes: WP_075397791.1 or WP_075399590.1

29. Porphobilinogen synthase (PPBNGS), EC 4.2.1.24
   2 5-Amino-4-oxopentanoate => H+ + 2 H2O + Porphobilinogen  (cytosol)
   Genes: WP_075397792.1

30. Hydroxymethylbilane synthase (HMBS), EC 4.3.1.8
   H2O + 4 Porphobilinogen => Hydroxymethylbilane + 4 Ammonium  (cytosol)
   Genes: WP_075397794.1

31. Uroporphyrinogen-III synthase (UPP3S), EC 4.2.1.75
   Hydroxymethylbilane => H2O + Uroporphyrinogen III  (cytosol)
   Genes: WP_075397760.1 or WP_083632317.1

32. Uroporphyrinogen decarboxylase (uroporphyrinogen III) (UPPDC1), EC 4.1.1.37
   4 H+ + Uroporphyrinogen III => 4 CO2 + Coproporphyrinogen III  (cytosol)
   Genes: WP_075397117.1

33. Coproporphyrinogen oxidase (O2 required) (CPPPGO), EC 1.3.3.3
   Coproporphyrinogen III + 2 H+ + O2 => 2 CO2 + 2 H2O + Protoporphyrinogen IX  (cytosol)
   Genes: WP_075397103.1 or WP_075397821.1

34. Protoporphyrinogen oxidase (aerobic) (PPPGO), EC 1.3.3.4
   1.5 O2 + Protoporphyrinogen IX => 3 H2O + Protoporphyrin  (cytosol)
   Genes: WP_075396994.1 or WP_075397119.1

35. Ferrochelatase (FCLT), EC 4.99.1.1
   Fe2+ + Protoporphyrin => 2 H+ + Protoheme  (cytosol)

36. O-Phospho-4-hydroxy-L-threonine:2-oxoglutarate aminotransferase (OHPBAT), EC 2.6.1.52
   L-Glutamate + 2-Oxo-3-hydroxy-4-phosphobutanoate <=> 2-Oxoglutarate + O-Phospho-4-hydroxy-L-threonine  (cytosol)
   Genes: WP_075396894.1

37. S-adenosylmethione:2-demthylmenaquinole methyltransferase (menaquinone 8) (AMMQLT8), EC 2.1.1.163
   2-Demethylmenaquinol 8 + S-Adenosyl-L-methionine => S-Adenosyl-L-homocysteine + H+ + Menaquinol 8  (cytosol)

38. 4-amino-2-methyl-5-phosphomethylpyrimidine synthetase (AMPMS2)
   5-amino-1-(5-phospho-D-ribosyl)imidazole + H2O + NAD+ => 4-Amino-2-methyl-5-phosphomethylpyrimidine + 2 Formate + 3 H+ + NADH  (cytosol)
   Genes: WP_075397207.1

39. Phosphomethylpyrimidine kinase (PMPK), EC 2.7.4.7
   4-Amino-2-methyl-5-phosphomethylpyrimidine + ATP => 2-Methyl-4-amino-5-hydroxymethylpyrimidine diphosphate + ADP  (cytosol)
   Genes: WP_075397031.1 or WP_075398597.1

40. 2-Methyl-4-amino-5-hydroxymethylpyrimidine diphosphatase (2MAHMP)
   2-Methyl-4-amino-5-hydroxymethylpyrimidine diphosphate + H2O => 4-Amino-2-methyl-5-phosphomethylpyrimidine + H+ + Phosphate  (cytosol)
   Genes: WP_075397244.1 or WP_075399282.1

41. Aspartate 1-decarboxylase (ASP1DC), EC 4.1.1.15
   L-Aspartate + H+ => Beta-Alanine + CO2  (cytosol)
   Genes: WP_075397509.1

42. Pantothenate synthase (PANTS), EC 6.3.2.1
   Beta-Alanine + ATP + (R)-Pantoate => AMP + H+ + (R)-Pantothenate + Diphosphate  (cytosol)
   Genes: WP_075397510.1

43. Pantothenate kinase (PNTK), EC 2.7.1.33
   ATP + (R)-Pantothenate => D-4'-Phosphopantothenate + ADP + H+  (cytosol)
   Genes: WP_075396675.1

44. L-aspartate oxidase (ASPO6), EC 1.4.3.16
   L-Aspartate + O2 => H+ + Hydrogen peroxide + Iminoaspartate  (cytosol)
   Genes: WP_075397767.1

45. Quinolinate synthase (QULNS), EC 2.5.1.72
   Dihydroxyacetone phosphate + Iminoaspartate => 2 H2O + Phosphate + Quinolinate  (cytosol)
   Genes: WP_075397765.1

46. Nicotinate-nucleotide diphosphorylase (carboxylating) (NNDPR), EC 2.4.2.19
   2 H+ + 5-Phospho-alpha-D-ribose 1-diphosphate + Quinolinate => CO2 + Nicotinate D-ribonucleotide + Diphosphate  (cytosol)
   Genes: WP_075397766.1

47. Biotin synthase (BTS3r), EC 2.8.1.6
   Dethiobiotin + 2 Sulfur <=> Biotin + Hydrogen sulfide  (cytosol)
   Genes: WP_075397695.1

48. 3,4-Dihydroxy-2-butanone-4-phosphate synthase (DB4PS), EC 4.1.99.12
   D-Ribulose 5-phosphate => 3,4-dihydroxy-2-butanone 4-phosphate + Formate + H+  (cytosol)
   Genes: WP_075398464.1 or WP_075398536.1

49. Riboflavin synthase (RBFSa), EC 2.5.1.78
   4-(1-D-Ribitylamino)-5-aminouracil + 3,4-dihydroxy-2-butanone 4-phosphate => 6,7-Dimethyl-8-(1-D-ribityl)lumazine + 2 H2O + Phosphate  (cytosol)
   Genes: WP_075398463.1 and WP_075398465.1

50. Riboflavin synthase (RBFSb), EC 2.5.1.9
   2 6,7-Dimethyl-8-(1-D-ribityl)lumazine => 4-(1-D-Ribitylamino)-5-aminouracil + Riboflavin  (cytosol)
   Genes: WP_075398463.1 or (WP_075398463.1 and WP_075398465.1)

51. Riboflavin kinase (RBFK), EC 2.7.1.26
   ATP + Riboflavin => ADP + FMN + H+  (cytosol)
   Genes: WP_075398090.1 or WP_075398935.1

52. FMN adenylyltransferase (FMNAT), EC 2.7.7.2
   ATP + FMN + H+ => FAD + Diphosphate  (cytosol)
   Genes: WP_075398090.1 or WP_075398935.1

53. FMN reductase (FMNRx), EC 1.5.1.42
   FMN + H+ + NADH => Reduced FMN + NAD+  (cytosol)
   Genes: WP_075398494.1

54. Erythrose 4-phosphate dehydrogenase (E4PD), EC 1.2.1.72
   D-Erythrose 4-phosphate + H2O + NAD+ <=> 4-Phospho-D-erythronate + 2 H+ + NADH  (cytosol)

55. Erythronate 4-phosphate (4per) dehydrogenase (PERD), EC 1.1.1.290
   4-Phospho-D-erythronate + NAD+ <=> H+ + NADH + 2-Oxo-3-hydroxy-4-phosphobutanoate  (cytosol)

56. Glutathione oxidoreductase (GTHOr), EC 1.8.1.7
   Oxidized glutathione + H+ + NADPH <=> 2 Reduced glutathione + NADP+  (cytosol)

57. GTP cyclohydrolase I (GTPCI), EC 3.5.4.16
   GTP + H2O => 2-Amino-4-hydroxy-6-(erythro-1,2,3-trihydroxypropyl)dihydropteridine triphosphate + Formate + H+  (cytosol)
   Genes: WP_075397315.1 or WP_075397536.1 or WP_075398254.1

58. Dihydroneopterin triphosphate pyrophosphatase (DNTPPA), EC 3.6.1.67
   2-Amino-4-hydroxy-6-(erythro-1,2,3-trihydroxypropyl)dihydropteridine triphosphate + H2O => Dihydroneopterin monophosphate + H+ + Diphosphate  (cytosol)
   Genes: WP_075397490.1 or WP_075397555.1 or WP_075397888.1

59. Dihydroneopterin monophosphate dephosphorylase (DNMPPA), EC 3.6.1.-
   Dihydroneopterin monophosphate + H2O => Dihydroneopterin + Phosphate  (cytosol)
   Genes: WP_075397490.1 or WP_075397555.1

60. GTP cyclohydrolase II (25drapp) (GTPCII2), EC 3.5.4.25
   GTP + 3 H2O => 2,5-Diamino-6-(ribosylamino)-4-(3H)-pyrimidinone 5'-phosphate + Formate + 2 H+ + Diphosphate  (cytosol)
   Genes: WP_075398464.1 or WP_075398536.1

61. Diaminohydroxyphosphoribosylaminopryrimidine deaminase (25drapp) (DHPPDA2), EC 3.5.4.26
   2,5-Diamino-6-(ribosylamino)-4-(3H)-pyrimidinone 5'-phosphate + H+ + H2O => 5-Amino-6-(5'-phosphoribosylamino)uracil + Ammonium  (cytosol)

62. 5-amino-6-(5-phosphoribosylamino)uracil reductase (APRAUR), EC 1.1.1.193
   5-Amino-6-(5'-phosphoribosylamino)uracil + H+ + NADPH => 5-Amino-6-(5'-phosphoribitylamino)uracil + NADP+  (cytosol)
   Genes: WP_075398466.1

63. Pyrimidine phosphatase (PMDPHT), EC 3.1.3.-
   5-Amino-6-(5'-phosphoribitylamino)uracil + H2O => 4-(1-D-Ribitylamino)-5-aminouracil + Phosphate  (cytosol)

64. GTP diphosphokinase (GTPDPK), EC 2.7.6.5
   ATP + GTP => AMP + Guanosine 3'-diphosphate 5'-triphosphate + H+  (cytosol)
   Genes: WP_075397157.1 or WP_075397746.1

65. Guanosine 3'-diphosphate 5'-triphosphate 3'-diphosphatase (GDPTPDP), EC 3.1.7.2
   Guanosine 3'-diphosphate 5'-triphosphate + H2O => GTP + Diphosphate  (cytosol)

66. Hydroxyethylthiazole kinase (HETZK), EC 2.7.1.50
   4-Methyl-5-(2-hydroxyethyl)-thiazole + ATP => 4-Methyl-5-(2-phosphoethyl)-thiazole + ADP + H+  (cytosol)
   Genes: WP_075398598.1

67. Hydroxymethylpyrimidine kinase (ATP) (HMPK1), EC 2.7.1.49
   4-Amino-5-hydroxymethyl-2-methylpyrimidine + ATP => 4-Amino-2-methyl-5-phosphomethylpyrimidine + ADP + H+  (cytosol)
   Genes: WP_075397031.1 or WP_075398597.1

68. Isochorismate synthase (ICHORS), EC 5.4.4.2
   Chorismate <=> Isochorismate  (cytosol)
   Genes: WP_083632434.1

69. Lipoyl(octanoyl) transferase (LIPOCT)
   H+ + Octanoyl-ACP (n-C8:0ACP) => Acyl carrier protein + Octanoate (protein bound)  (cytosol)

70. Lipoate synthase (LIPOS)
   [4Fe-4S] iron-sulfur cluster + 2 S-Adenosyl-L-methionine + H+ + NAD+ + Octanoate (protein bound) => [2Fe-2S] iron-sulfur cluster + 2 5'-Deoxyadenosine + 2 Fe2+ + Lipoate (protein bound) + 2 L-Methionine + NADH  (cytosol)
   Genes: WP_075397192.1

71. Biotin synthase (BTS5)
   [2Fe-2S] iron-sulfur cluster + S-Adenosyl-L-methionine + Dethiobiotin => [2Fe-1S] desulfurated iron-sulfur cluster + Biotin + 5'-Deoxyadenosine + H+ + L-Methionine  (cytosol)

72. ISC [2Fe-2S] regeneration (I2FE2SR)
   [2Fe-1S] desulfurated iron-sulfur cluster + IscS with bound sulfur + IscU scaffold protein => 4 H+ + IscS sulfur acceptor protein + IscU with bound [2Fe-2S] cluster  (cytosol)
   Genes: (WP_075397215.1 and WP_075397735.1) or (WP_075397735.1 and WP_075398378.1)

73. ISC Cysteine desulfuration (ICYSDS)
   L-Cysteine + IscS sulfur acceptor protein => L-Alanine + IscS with bound sulfur  (cytosol)
   Genes: WP_075397735.1

74. ISC [2Fe-2S] Synthesis II (I2FE2SS2)
   FADH2 + 2 Fe2+ + 2 IscS with bound sulfur + IscU with bound [2Fe-2S] cluster => FAD + 6 H+ + 2 IscS sulfur acceptor protein + IscU with two bound [2Fe-2S] clusters  (cytosol)
   Genes: WP_075397215.1 and WP_075397735.1

75. ISC [4Fe-4S] Reduction (I4FE4SR)
   FADH2 + 2 H+ + IscU with two bound [2Fe-2S] clusters => FAD + IscU with bound [4Fe-4S] cluster  (cytosol)
   Genes: WP_075398378.1 or (WP_075397215.1 and WP_075397735.1)

76. ISC [4Fe-4S] Transfer (I4FE4ST)
   4 H+ + IscU with bound [4Fe-4S] cluster => [4Fe-4S] iron-sulfur cluster + IscU scaffold protein  (cytosol)
   Genes: WP_075397215.1 and WP_075397735.1

77. ISC [2Fe-2S] Transfer (I2FE2ST)
   4 H+ + IscU with bound [2Fe-2S] cluster => [2Fe-2S] iron-sulfur cluster + IscU scaffold protein  (cytosol)
   Genes: WP_075397215.1 and WP_075397735.1

78. 5'-deoxyadenosine nuclosidase (5DOAN)
   5'-Deoxyadenosine + H2O => 5'-deoxyribose + Adenine  (cytosol)

79. 3-methyl-2-oxobutanoate hydroxymethyltransferase (MOHMT), EC 2.1.2.11
   3-Methyl-2-oxobutanoate + H2O + 5,10-Methylenetetrahydrofolate => 2-Dehydropantoate + 5,6,7,8-Tetrahydrofolate  (cytosol)
   Genes: WP_075397511.1

80. 2-dehydropantoate 2-reductase (DPR), EC 1.1.1.169
   2-Dehydropantoate + H+ + NADPH => NADP+ + (R)-Pantoate  (cytosol)
   Genes: WP_075398216.1 or WP_075399185.1 or WP_083632480.1

81. NAD diphosphatase (NADDP), EC 3.6.1.9
   H2O + NAD+ => AMP + 2 H+ + NMN  (cytosol)
   Genes: WP_075397978.1

82. Nicotinamide-nucleotide adenylyltransferase (NMNAT), EC 2.7.7.18
   ATP + H+ + NMN => NAD+ + Diphosphate  (cytosol)
   Genes: WP_075397714.1

83. NAD kinase (NADK), EC 2.7.1.23
   ATP + NAD+ => ADP + H+ + NADP+  (cytosol)
   Genes: WP_075397158.1

84. NAD synthase (nh3) (NADS1), EC 6.3.1.5
   ATP + Deamino-NAD+ + Ammonium => AMP + H+ + NAD+ + Diphosphate  (cytosol)
   Genes: WP_075398011.1

85. Nicotinamidase (NNAM), EC 3.5.1.19
   H2O + Nicotinamide => Nicotinate + Ammonium  (cytosol)
   Genes: WP_075396710.1 or WP_083632325.1

86. Phosphopantothenoylcysteine decarboxylase (PPCDC), EC 4.1.1.36
   N-((R)-4-Phosphopantothenoyl)-L-cysteine + H+ => CO2 + Pantetheine 4'-phosphate  (cytosol)
   Genes: WP_075398176.1

87. Pantetheine-phosphate adenylyltransferase (PTPATi), EC 2.7.7.3
   ATP + H+ + Pantetheine 4'-phosphate => Dephospho-CoA + Diphosphate  (cytosol)
   Genes: WP_075399464.1

88. Dephospho-CoA kinase (DPCOAK), EC 2.7.1.24
   ATP + Dephospho-CoA => ADP + CoA + H+  (cytosol)
   Genes: WP_075398280.1

89. O-succinylbenzoate-CoA synthase (SUCBZS), EC 4.2.1.113
   2-Succinyl-6-hydroxy-2,4-cyclohexadiene-1-carboxylate => H2O + O-Succinylbenzoate  (cytosol)
   Genes: WP_083632433.1

90. O-succinylbenzoate-CoA ligase (SUCBZL), EC 6.2.1.26
   ATP + CoA + O-Succinylbenzoate => AMP + Diphosphate + O-Succinylbenzoyl-CoA  (cytosol)
   Genes: WP_075399291.1

91. Naphthoate synthase (NPHS), EC 4.1.3.36
   O-Succinylbenzoyl-CoA => CoA + 1,4-Dihydroxy-2-naphthoate  (cytosol)
   Genes: WP_075399292.1

92. Hypothetical enyme (HYPOE), EC 3.1.3.74
   H2O + Pyridoxamine 5'-phosphate => Phosphate + Pyridoxamine  (cytosol)
   Genes: WP_075397076.1

93. Pyridoxamine kinase (PYDAMK), EC 2.7.1.35
   ATP + Pyridoxamine => ADP + H+ + Pyridoxamine 5'-phosphate  (cytosol)

94. Pyridoxal kinase (PYDXK), EC 2.7.1.35
   ATP + Pyridoxal => ADP + H+ + Pyridoxal 5'-phosphate  (cytosol)

95. Pyridoxal 5-phosphate phosphatase (PYDXPP), EC 3.1.3.74
   H2O + Pyridoxal 5'-phosphate => Phosphate + Pyridoxal  (cytosol)
   Genes: WP_075397076.1 or WP_075397140.1 or WP_075398843.1